# Novobiocin biosynthesis - Aminipila terrae
KEGG pathway amic00401
Organism: Aminipila terrae (Prokaryotes > Bacteria > Clostridia > Aminipila)
The steps and any description are KEGG's general ones. This genome's genes are matched to them by orthology.
Class: Metabolism > Biosynthesis of other secondary metabolites

## Reactions
- L-Tyrosine <=> 3-(4-Hydroxyphenyl)pyruvate. L-Tyrosine + 2-Oxoglutarate <=> 3-(4-Hydroxyphenyl)pyruvate + L-Glutamate (R00734, EC 2.6.1.1, 2.6.1.9). Catalysed by aspartate aminotransferase: Ami3637_16315; histidinol-phosphate aminotransferase: Ami3637_06685, Ami3637_12600.
- Prephenate => 3-(4-Hydroxyphenyl)pyruvate. Prephenate + NAD+ <=> 3-(4-Hydroxyphenyl)pyruvate + CO2 + NADH + H+ (R01728, EC 1.3.1.12). Catalysed by prephenate dehydrogenase: Ami3637_07045.
